Phospholipid biosynthesis in Iamia majanohamensis DSM 19957

Genome GCF_028532485.1 (Actinomycetota); 4 of 8 orthologous groups present.

- PlsC, 1-acyl-sn-glycerol-3-phosphate acyltransferase (COG0204; EC 2.3.1.51): PO878_RS06815 (WP_272737955.1, 290 aa), PO878_RS07900 (WP_272738166.1, 473 aa), PO878_RS07945 (WP_272738175.1, 330 aa), PO878_RS09455 (WP_272738463.1, 284 aa), PO878_RS10470 (WP_272738660.1, 252 aa), PO878_RS12500 (WP_272734841.1, 346 aa), PO878_RS20830 (WP_272736464.1, 491 aa)
  a 1-acyl-sn-glycero-3-phosphate + an acyl-CoA = a 1,2-diacyl-sn-glycero-3-phosphate + CoA
- CdsA, CDP-diglyceride synthetase (COG0575; EC 2.7.7.41): PO878_RS13050 (WP_272734948.1, 825 aa)
  a 1,2-diacyl-sn-glycero-3-phosphate + CTP + H(+) = a CDP-1,2-diacyl-sn-glycerol + diphosphate
- Cls, Phosphatidylserine/phosphatidylglycerophosphate/cardiolipin synthase (COG1502; EC 2.7.8.8): PO878_RS05075 (WP_272737612.1, 398 aa)
  a CDP-1,2-diacyl-sn-glycerol + L-serine = a 1,2-diacyl-sn-glycero-3-phospho-L-serine + CMP + H(+)
- PgsA, Phosphatidylglycerophosphate synthase (COG0558; EC 2.7.8.5): PO878_RS09505 (WP_272738473.1, 245 aa), PO878_RS11075 (WP_272734566.1, 232 aa), PO878_RS12820 (WP_272734904.1, 199 aa)
  a CDP-1,2-diacyl-sn-glycerol + sn-glycerol 3-phosphate = a 1,2-diacyl-sn-glycero-3-phospho-(1'-sn-glycero-3'-phosphate) + CMP + H(+)
Not found in this genome: PlsB (COG2937), Psd (COG0688), PgpA (COG1267), PgpB (COG0671)
